# alpha-Linolenic acid metabolism - Marinobacter shengliensis
KEGG pathway mshe00592
Organism: Marinobacter shengliensis (Prokaryotes > Bacteria > other Gammaproteobacteria > Marinobacter)
The steps and any description are KEGG's general ones. This genome's genes are matched to them by orthology.
Class: Metabolism > Lipid metabolism

## Reactions
  3-Oxo-OPC8-CoA => OPC6-CoA. OPC6-CoA + Acetyl-CoA <=> CoA + 3-Oxo-OPC8-CoA (R07891, EC 2.3.1.16). Catalysed by acetyl-CoA acyltransferase: fadA (MAALD49_21910).
  3-Oxo-OPC6-CoA => OPC4-CoA. OPC4-CoA + Acetyl-CoA <=> CoA + 3-Oxo-OPC6-CoA (R07895, EC 2.3.1.16). Catalysed by acetyl-CoA acyltransferase: fadA.
  3-Oxo-OPC4-CoA => (+)-7-Isojasmonic acid CoA. (+)-7-Isojasmonic acid CoA + Acetyl-CoA <=> CoA + 3-Oxo-OPC4-CoA (R07899, EC 2.3.1.16). Catalysed by acetyl-CoA acyltransferase: fadA.
  Phosphatidylcholine => (9Z,12Z,15Z)-Octadecatrienoic acid. Phosphatidylcholine + H2O <=> 1-Acyl-sn-glycero-3-phosphocholine + (9Z,12Z,15Z)-Octadecatrienoic acid (R07859, EC 3.1.1.4). Catalysed by phospholipase A1/A2: pldA (MAALD49_05090); TAG lipase / steryl ester hydrolase / phospholipase A2 / LPA acyltransferase: MAALD49_18750.
  Phosphatidylcholine => (9Z,12Z,15Z)-Octadecatrienoic acid. Phosphatidylcholine + H2O <=> 2-Acyl-sn-glycero-3-phosphocholine + (9Z,12Z,15Z)-Octadecatrienoic acid (R07860, EC 3.1.1.32). Catalysed by phospholipase A1/A2: pldA.
